EMBL GEMs Jatrophihabitans endophyticus DSM 45627: Citric Acid Cycle
Organism: Jatrophihabitans endophyticus DSM 45627
9 reactions and 10 genes.
The model file names no subsystems; reactions are grouped by the subsystem or pathway that their identifiers have in BiGG, VMH, KEGG or MetaCyc, so a group may be only a fragment of its pathway.

- CoA + S Succinyldihydrolipoamide -> Succinyl-CoA + Dihydrolipoamide in the cytosol. Oxoglutarate dehydrogenase (dihydrolipoamide S-succinyltransferase) (EC 2.3.1.61), encoded by WP_073390271.1.
- ATP + CoA + Succinate <-> ADP + Phosphate + Succinyl-CoA in the cytosol. Succinyl-CoA synthetase (ADP-forming) (EC 6.2.1.5), encoded by WP_073387398.1 and WP_073387401.1.
- 2-Demethylmenaquinol 8 + Fumarate -> 2-Demethylmenaquinone 8 + Succinate in the cytosol. Fumarate reductase (EC 1.3.99.1), no gene assigned.
- Fumarate + H2O <-> L-Malate in the cytosol. Fumarase (EC 4.2.1.2), encoded by WP_073392090.1.
- L-Malate + NAD+ <-> H+ + NADH + Oxaloacetate in the cytosol. Malate dehydrogenase (EC 1.1.1.37), encoded by WP_073387373.1.
- Acetyl-CoA + H2O + Oxaloacetate -> Citrate + CoA + H+ in the cytosol. Citrate synthase (EC 2.3.3.3), encoded by WP_073384509.1 or WP_073391752.1.
- Citrate <-> Isocitrate in the cytosol. Aconitase (EC 4.2.1.3), encoded by WP_073390972.1.
- Isocitrate + NADP+ <-> 2-Oxoglutarate + CO2 + NADPH in the cytosol. Isocitrate dehydrogenase (NADP) (EC 1.1.1.42), encoded by WP_084180940.1.
- 2-Oxoglutarate + H+ -> CO2 + Succinic semialdehyde in the cytosol. 2 oxoglutarate decarboxylase (EC 4.1.1.71), encoded by WP_073386194.1.

Genes: WP_073390972.1, WP_073390271.1, WP_073384509.1, WP_073391752.1, WP_073392090.1, WP_084180940.1, WP_073387373.1, WP_073386194.1, WP_073387398.1, WP_073387401.1